Organism: Anacardium occidentale
Source: CashewCyc enzyme list, placed on PMN pathways by enzyme name (computationally predicted pathway/genome database)

Reaction steps:
1. 5,6,7,8-tetrahydrobiopterin + L-tyrosine + dioxygen => L-dopa + 4a-hydroxy-L-erythro-5,6,7,8-tetrahydrobiopterin (EC 1.14.16.2)
   no enzyme is linked to this step in the database
2. L-dopa + 2-oxoglutarate <=> 3-(3,4-dihydroxyphenyl)pyruvate + L-glutamate (EC 2.6.1.49)
   no enzyme is linked to this step in the database
3. 3-(3,4-dihydroxyphenyl)pyruvate + NAD(P)H + H+ => (R)-3-(3,4-dihydroxyphenyl)lactate + NAD(P)+ (EC 1.1.1.237)
   enzyme: hydroxyphenyllactate dehydrogenase, encoded by Anaoc.0007s0694, Anaoc.0007s0685, Anaoc.0004s1176
4. (R)-3-(3,4-dihydroxyphenyl)lactate + (E)-caffeoyl-CoA => rosmarinate + coenzyme A (EC 2.3.1.140)
   enzyme: rosmarinic acid synthase, encoded by Anaoc.1083s0002, Anaoc.0019s0189

Genes (5): Anaoc.0007s0694, Anaoc.0007s0685, Anaoc.0004s1176, Anaoc.1083s0002, Anaoc.0019s0189

The pathway described above is: rosmarinic acid biosynthesis II

Identifier: PWY-5049
Pathway class: Rosmarinate Biosynthesis
Part of: superpathway of rosmarinic acid biosynthesis
Evidence in the reference record: computational

Summary (from the reference record of this pathway):
General background: Rosmarinic acid (RA) is an ester of caffeic acid and 3,4-dihydrophenyllactic acid and is widely spread in species of the Lamiaceae and Boraginaceae [PMID 12482446] but also occurs in lower plants such as ferns and hornworts [PMID 12721853]. RA biosynthesis has been first investigated in Mentha arvense and Mentha piperita [PMID 5484678] confirming the involvement of two parallel pathways for the making of rosmarinic acid. The metabolic origin for the formation of the two crucial compounds coumaroyl-CoA and 4-hydroxyphenyllactate was identified as L-phenylalanine and L-tyrosine, respectively. Further research led to the clarification of the biosynthetic route in Coleus blumei (syn. Solenostemon scutellarioides) [PMID 12482446]. About the pathway: The most experimental support for the RA biosynthesis has been obtained from species of the Lamiaceae family (Coleus blumei, Anchusa officinalis) elucidating the detailed enzymatic steps resulting in the formation of RA (rosmarinic acid biosynthesis I). However, several enzymes of this pathway possess the ability to convert different substrates with comparable efficiency indicating that the production of rosmarinic acid may also be accomplished via a pathway variant (this pathway). Two crucial steps in the RA biosynthetic route comprise the reduction of 4-hydroxyphenylpyruvate to 4-hydroxyphenyllactate (hydroxyphenylpyruvate reductase - [PMID 15284489]) and the subsequent connection of this RA intermediate with coumaroyl-CoA in a transesterification reaction catalyzed by rosmarinic acid synthase. In addition to their usual monohydroxylated substrates both enzymes convert readily the corresponding dihydroxylated substrates to 3,4-dihydroxyphenyllactic acid (DHPL) [PMID 15284489]and rosmarinic acid, respectively. The enzyme catalyzing the entry step into this potential pathway is tyrosine hydroxylase (EC 1.14.16.2) and has been purified from Portulaca grandiflora. The formation of L-3,4-dihydroxyphenylalanine (DOPA) can also be accomplished by the action of polyphenol oxidases (EC 1.10.3.1) (e.g. [PMID 7948897]). The following reaction (transamination to 3,4-dihydroxypyruvate) has been found to be occurring in animals and bacteria but remains to be validated for plants. It is not known precisely at what stage in the rosmarinic acid biosynthesis the two hydroxygroups in the 3- and 3'-position of the phenolic rings are introduced. At present the depicted pathway can not be ruled out but it is more likely that the major biogenesis of RA proceeds via the pathway described in rosmarinic acid biosynthesis I.
